# Streptomycin biosynthesis - Brevibacillus formosus
KEGG pathway bfm00521
Organism: Brevibacillus formosus (Prokaryotes > Bacteria > Bacilli > Brevibacillus)
Projected from a reference pathway through KEGG orthologs, so not all of it need apply to this organism.
Class: Metabolism > Biosynthesis of other secondary metabolites

Streptomycin is an aminocyclitol-aminoglycoside antibiotic produced by Streptomyces griseus. Streptomycin consists of aminocyclitol (streptidine), 6-deoxyhexose (streptose), and N-methyl-L-glucosamine moieties, which are formed by independent biosynthetic pathways. All of the moieties are derived from D-glucose. The streptidine moiety is synthesized via myo-inositol, which is then oxidized at C-1 and transaminated to give scyllo-inosamine. After phosphorylation, the compound is transamidinated by arginine. The same procedure is repeated at the C-3 position. The streptose moiety is made from D-glucose via a dTDP-glucose pathway. The exact biosynthetic route for the N-methyl-L-glucosamine moiety is unknown, though the biosynthetic gene cluster have been proposed.

## Reactions
  D-Glucose 1-phosphate => dTDP-glucose. dTTP + D-Glucose 1-phosphate <=> Diphosphate + dTDP-glucose (R02328, EC 2.7.7.24). Catalysed by glucose-1-phosphate thymidylyltransferase: BP422_07810.
  D-Glucose 1-phosphate <=> D-Glucose 6-phosphate (R08639, EC 5.4.2.2). Catalysed by phosphoglucomutase: BP422_03960.
  1D-myo-Inositol 3-phosphate => myo-Inositol. 1D-myo-Inositol 3-phosphate + H2O <=> myo-Inositol + Orthophosphate (R01187, EC 3.1.3.25). Catalysed by myo-inositol-1(or 4)-monophosphatase: BP422_00935, BP422_17080, BP422_17305.
  D-Glucose => D-Glucose 6-phosphate. ATP + D-Glucose <=> ADP + D-Glucose 6-phosphate (R00299, EC 2.7.1.2). Catalysed by glucokinase: BP422_03770, BP422_10110, BP422_24600, BP422_28980.

## Compounds on the reference map, across all species
D-Glucose; D-Glucose 6-phosphate; D-Glucose 1-phosphate; myo-Inositol; Streptomycin; dTDP-4-dehydro-beta-L-rhamnose; 2,4,6/3,5-Pentahydroxycyclohexanone; dTDP-glucose; Streptidine 6-phosphate; Streptomycin 6-phosphate; 1-Amino-1-deoxy-scyllo-inositol; Dihydrostreptomycin 6-phosphate; 1-Amino-1-deoxy-scyllo-inositol 4-phosphate; 1-Guanidino-1-deoxy-scyllo-inositol 4-phosphate; 1D-1-Guanidino-3-amino-1,3-dideoxy-scyllo-inositol; dTDP-L-rhamnose; dTDP-L-dihydrostreptose; 1D-myo-Inositol 3-phosphate; 1-Guanidino-1-deoxy-scyllo-inositol; 1D-1-Guanidino-1-deoxy-3-dehydro-scyllo-inositol; O-(1->4)-alpha-L-Dihydrostreptosyl-streptidine 6-phosphate; NDP-N-methyl-L-glucosamine; N1-Amidinostreptamine 6-phosphate; dTDP-4-oxo-6-deoxy-D-glucose

## Drugs
  Streptomycin (INN)
